Type IV secretion system in Barrientosiimonas endolithica NBRC 110608

Genome GCF_030296655.1 (Actinomycetota); 2 of 18 orthologous groups present.

- VirB4, Type IV secretion system ATPase VirB4 (COG3451): QUE40_RS14090 (WP_198499356.1, 489 aa), QUE40_RS14175 (WP_198499353.1, 495 aa)
- VirD4, Type IV secretion/DNA transfer system ATPase VirD4/TraG/TraD (COG3505): QUE40_RS14045 (WP_289231359.1, 595 aa)
Not found in this genome: VirB1 (COG6031), VirB2 (COG3838), VirB3 (COG3702), VirB5 (COG6032), VirB6 (COG3704), VirB7 (COG6033), VirB8 (COG3736), VirB9 (COG3504), VirB10 (COG2948), VirB11 (COG0630), VirD2 (COG3843), VirJ (COG3946), TraF (COG4959), TrbD (COG5268), TrbF (COG3701), TrbL (COG3846)
